One subsystem of EMBL GEMs Massilia niastensis DSM 21313, a genome-scale metabolic model of Massilia niastensis DSM 21313: 12 reactions and 6 genes.
The model file names no subsystems; reactions are grouped by the subsystem or pathway that their identifiers have in BiGG, VMH, KEGG or MetaCyc, so a group may be only a fragment of its pathway.

reaction | equation | compartment | EC | gene rule | PMID
2 aminoadipate transaminase | L-Glutamate + 2 Oxoadipate <-> 2-Oxoglutarate + L 2 Aminoadipate | cytosol | 2.6.1.39 | - | -
D Lysine2 oxoglutarate aminotransferase | 2-Oxoglutarate + D-Lysine <-> D-Glutamate + 6-Amino-2-oxohexanoate | cytosol | - | WP_020655936.1 | -
PPD2CSPp spontaneous cyclization reaction | 6-Amino-2-oxohexanoate <-> H2O + Delta1-Piperideine-2-carboxylate | cytosol | - | - | -
L PipecolateNADP 2 oxidoreductase | H+ + NADPH + Delta1-Piperideine-2-carboxylate -> NADP+ + L-Pipecolate | cytosol | 1.5.1.21 | WP_084677162.1 | -
L Pipecolateoxygen 1 6 oxidoreductase | O2 + L-Pipecolate -> H+ + Hydrogen peroxide + 2,3,4,5-Tetrahydropyridine-2-carboxylate | cytosol | 1.5.3.7 | WP_020656674.1 | -
AAPSAS | H+ + H2O + 2,3,4,5-Tetrahydropyridine-2-carboxylate <-> L 2 Aminoadipate 6 semialdehyde | cytosol | 1.2.1.31, 1.4.1.18 | - | -
L-aminoadipate-semialdehyde dehydrogenase (NADH) | H2O + NAD+ + L 2 Aminoadipate 6 semialdehyde -> 2 H+ + NADH + L 2 Aminoadipate | cytosol | 1.2.1.31 | - | -
D Lysinepyruvate aminotransferase | Pyruvate + D-Lysine <-> D-Alanine + 6-Amino-2-oxohexanoate | cytosol | - | WP_020655936.1 | -
Lysine racemase | L-Lysine <-> D-Lysine | cytosol | 5.1.1.9 | - | -
2 Oxoadipatelipoamde 2 oxidoreductase decarboxylating and acceptor succinylating | H+ + 2 Oxoadipate + Lipoamide -> CO2 + S-Glutaryldihydrolipoamide | cytosol | 1.2.4.2 | WP_020652875.1 | -
Glutaryl CoAdihydrolipoamide S succinyltransferase | CoA + S-Glutaryldihydrolipoamide -> Dihydrolipoamide + Glutaryl-CoA | cytosol | 2.3.1.61 | WP_020652874.1 | -
Glutaryl-CoA dehydrogenase (citosol) | FAD + H+ + Glutaryl-CoA -> Crotonoyl-CoA + CO2 + FADH2 | cytosol | 1.3.99.7 | WP_020651854.1 | -

Subsystem: Lysine metabolism